L-threonine degradation via oxydo-reductase pathway in Clostridium thermosuccinogenes

Class: Amino-acid degradation. Proteins placed by automatic annotation (unreviewed entries).

Sub-pathway: glycine from L-threonine
Step 1 of 2: L-threonine 3-dehydrogenase (EC 1.1.1.103). Genes: tdh (CDQ84_15200, A0A2K2FCC0)
  L-threonine + NAD(+) = (2S)-2-amino-3-oxobutanoate + NADH + H(+) [RHEA:13161]
Step 2 of 2: glycine C-acetyltransferase (EC 2.3.1.29). Genes: kbl (CDQ84_15205, A0A2K2FCD6)
  glycine + acetyl-CoA = (2S)-2-amino-3-oxobutanoate + CoA [RHEA:20736]
